Organism: Gluconobacter wancherniae NBRC 103581. Proteins placed by automatic annotation (unreviewed entries).

Sub-pathway: L-glutamate from L-proline
Step 2 of 2: L-glutamate gamma-semialdehyde dehydrogenase (EC 1.2.1.88); proline dehydrogenase (EC 1.5.5.2). Genes: putA1 (GWA01_01550, A0A511AVZ9), putA1 (GWA01_16840, A0A511B0E3)
  L-glutamate 5-semialdehyde + NAD(+) + H2O = L-glutamate + NADH + 2 H(+) [RHEA:30235]
  L-proline + a quinone = (S)-1-pyrroline-5-carboxylate + a quinol + H(+) [RHEA:23784]

Pathway: L-proline degradation into L-glutamate (amino-acid degradation) in Gluconobacter wancherniae NBRC 103581.
